A KEGG organism pathway
Organism: Candidatus Endoriftia persephonae (Prokaryotes > Bacteria > other Gammaproteobacteria > Endoriftia)
The steps and any description are KEGG's general ones. This genome's genes are matched to them by orthology.
Only part of this genome's gene assignments is listed here.

Reaction sequence 1 (genes listed for only part of it)
Step 1: L-Glutamate => L-Glutamyl 5-phosphate. ATP + L-Glutamate <=> ADP + L-Glutamyl 5-phosphate (R00239, EC 2.7.2.11). Catalysed by glutamate 5-kinase: proB (L0Y14_02025).
Step 2: L-Glutamyl 5-phosphate => L-Glutamate 5-semialdehyde. Reaction R03313.
Step 3: L-Glutamate 5-semialdehyde <=> (S)-1-Pyrroline-5-carboxylate. L-Glutamate 5-semialdehyde <=> (S)-1-Pyrroline-5-carboxylate + H2O (R03314). Non-enzymatic.
Step 4: (S)-1-Pyrroline-5-carboxylate <=> L-Proline. L-Proline + NADP+ <=> (S)-1-Pyrroline-5-carboxylate + NADPH + H+ (R01251, EC 1.5.1.2). Catalysed by pyrroline-5-carboxylate reductase: proC (L0Y14_13990).

Reaction sequence 2
Step 1: L-Proline => (S)-1-Pyrroline-5-carboxylate. L-Proline + Quinone <=> (S)-1-Pyrroline-5-carboxylate + Hydroquinone (R01253, EC 1.5.5.2). Catalysed by RHH-type transcriptional regulator, proline utilization regulon repressor / proline dehydrogenase / delta 1-pyrroline-5-carboxylate dehydrogenase: pruA (L0Y14_06455).
Step 2: (S)-1-Pyrroline-5-carboxylate <=> L-Glutamate 5-semialdehyde. L-Glutamate 5-semialdehyde <=> (S)-1-Pyrroline-5-carboxylate + H2O (R03314). Non-enzymatic.
Step 3: L-Glutamate 5-semialdehyde => L-Glutamate. L-Glutamate 5-semialdehyde + NADP+ + H2O <=> L-Glutamate + NADPH + H+ (R13148, EC 1.2.1.88). Catalysed by RHH-type transcriptional regulator, proline utilization regulon repressor / proline dehydrogenase / delta 1-pyrroline-5-carboxylate dehydrogenase: pruA.

Reaction sequence 3 (genes listed for only part of it)
Step 1: L-Arginine => Agmatine. L-Arginine <=> Agmatine + CO2 (R00566, EC 4.1.1.19). Catalysed by arginine decarboxylase: speA (L0Y14_00435).
Step 2: Agmatine => Putrescine. Reaction R01157.
Step 3: New starting compound: S-Adenosyl-L-methionine => S-Adenosylmethioninamine. S-Adenosyl-L-methionine + H+ <=> S-Adenosylmethioninamine + CO2 (R00178, EC 4.1.1.50). Catalysed by S-adenosylmethionine decarboxylase: speD (L0Y14_01175).
Step 4: S-Adenosylmethioninamine + Putrescine => Spermidine. S-Adenosylmethioninamine + Putrescine <=> 5'-Methylthioadenosine + Spermidine (R01920, EC 2.5.1.16). Catalysed by spermidine synthase: speE (L0Y14_00420).

Further reactions
* (S)-1-Pyrroline-5-carboxylate <=> L-Proline. L-Proline + NAD+ <=> (S)-1-Pyrroline-5-carboxylate + NADH + H+ (R01248, EC 1.5.1.2). Catalysed by pyrroline-5-carboxylate reductase: proC.
* N-Methylhydantoin <=> N-Carbamoylsarcosine. ATP + N-Methylhydantoin + 2 H2O <=> ADP + Orthophosphate + N-Carbamoylsarcosine (R03187, EC 3.5.2.14). Catalysed by N-methylhydantoinase B: L0Y14_13110.
* L-Glutamate 5-semialdehyde => L-Glutamate. L-Glutamate 5-semialdehyde + NAD+ + H2O <=> L-Glutamate + NADH + H+ (R00245, EC 1.2.1.88). Catalysed by RHH-type transcriptional regulator, proline utilization regulon repressor / proline dehydrogenase / delta 1-pyrroline-5-carboxylate dehydrogenase: pruA.
* (S)-1-Pyrroline-5-carboxylate => L-Glutamate. (S)-1-Pyrroline-5-carboxylate + NAD+ + 2 H2O <=> L-Glutamate + NADH + H+ (R00707, EC 1.2.1.88). Catalysed by RHH-type transcriptional regulator, proline utilization regulon repressor / proline dehydrogenase / delta 1-pyrroline-5-carboxylate dehydrogenase: pruA.
* L-1-Pyrroline-3-hydroxy-5-carboxylate => Hydroxyproline. Hydroxyproline + NAD+ <=> L-1-Pyrroline-3-hydroxy-5-carboxylate + NADH + H+ (R03291, EC 1.5.1.2). Catalysed by pyrroline-5-carboxylate reductase: proC.
* L-1-Pyrroline-3-hydroxy-5-carboxylate => Hydroxyproline. Hydroxyproline + NADP+ <=> L-1-Pyrroline-3-hydroxy-5-carboxylate + NADPH + H+ (R03293, EC 1.5.1.2). Catalysed by pyrroline-5-carboxylate reductase: proC.
* L-4-Hydroxyglutamate semialdehyde => L-erythro-4-Hydroxyglutamate. L-erythro-4-Hydroxyglutamate + NADH + H+ <=> L-4-Hydroxyglutamate semialdehyde + NAD+ + H2O (R05051, EC 1.2.1.88). Catalysed by RHH-type transcriptional regulator, proline utilization regulon repressor / proline dehydrogenase / delta 1-pyrroline-5-carboxylate dehydrogenase: pruA.
* L-erythro-4-Hydroxyglutamate => (4R)-4-Hydroxy-2-oxoglutarate. L-erythro-4-Hydroxyglutamate + 2-Oxoglutarate <=> (4R)-4-Hydroxy-2-oxoglutarate + L-Glutamate (R05052, EC 2.6.1.1). Catalysed by aspartate aminotransferase: L0Y14_06000.
* L-1-Pyrroline-3-hydroxy-5-carboxylate => L-erythro-4-Hydroxyglutamate. L-1-Pyrroline-3-hydroxy-5-carboxylate + NAD+ + 2 H2O <=> L-erythro-4-Hydroxyglutamate + NADH + H+ (R04444, EC 1.2.1.88). Catalysed by RHH-type transcriptional regulator, proline utilization regulon repressor / proline dehydrogenase / delta 1-pyrroline-5-carboxylate dehydrogenase: pruA.
* L-1-Pyrroline-3-hydroxy-5-carboxylate => L-erythro-4-Hydroxyglutamate. L-1-Pyrroline-3-hydroxy-5-carboxylate + NADP+ + 2 H2O <=> L-erythro-4-Hydroxyglutamate + NADPH + H+ (R04445, EC 1.2.1.88). Catalysed by RHH-type transcriptional regulator, proline utilization regulon repressor / proline dehydrogenase / delta 1-pyrroline-5-carboxylate dehydrogenase: pruA.
* Peptide => L-Proline. Peptide + H2O <=> L-Proline + Peptide (R00135, EC 3.4.11.5). Catalysed by proline iminopeptidase: pip (L0Y14_11760).

The pathway described above: Arginine and proline metabolism - Candidatus Endoriftia persephonae
KEGG pathway eps00330
Class: Metabolism > Amino acid metabolism

Modules complete in this genome
* Proline biosynthesis, glutamate => proline (M00015)
* Proline degradation, proline => glutamate (M00970)
